Protoheme biosynthesis in Corynebacterium sphenisci DSM 44792

Class: Porphyrin-containing compound metabolism. Proteins placed by automatic annotation (unreviewed entries).

Member: coproporphyrinogen III oxidase (coproporphyrin-forming) (EC 1.3.3.15). Genes: CSPHI_05950 (A0A1L7CXX1)
  coproporphyrinogen III + 3 O2 = coproporphyrin III + 3 H2O2 [RHEA:43436]
